Organism: Methanimicrococcus sp. Es2, genome GCF_032594435.1 (Euryarchaeota); 3 of 9 orthologous groups of one pathway present.

- FolE2, GTP cyclohydrolase II (COG1469; EC 3.5.4.16): MmiEs2_RS07890 (WP_316559320.1, 317 aa)
- NIF3, GTP cyclohydrolase II (COG0327; EC 3.5.4.16): MmiEs2_RS01085 (WP_316559596.1, 259 aa)
- FolP, Dihydropteroate synthase (COG0294; EC 2.5.1.15): MmiEs2_RS03850 (WP_316560110.1, 589 aa), MmiEs2_RS05180 (WP_316558818.1, 277 aa)
Not found in this genome: FolE (COG0302), PhoA (COG1785), FolB (COG1539), FolK (COG0801), FolC (COG0285), FolA (COG0262)

Pathway or system: Folate biosynthesis.
